A KEGG organism pathway
Organism: Mycolicibacterium phlei (Prokaryotes > Bacteria > Actinomycetota > Mycolicibacterium)
Genes are placed on KEGG's reference pathway by orthology. The organism may not use every step.
Only part of this genome's gene assignments is listed here.

Reaction sequence 1
1. Acetyl-CoA <=> Acetyl phosphate. Acetyl-CoA + Orthophosphate <=> CoA + Acetyl phosphate (R00230, EC 2.3.1.8). Catalysed by phosphate acetyltransferase: pta (MPHLCCUG_04644).
2. Acetyl phosphate <=> Acetate. ATP + Acetate <=> ADP + Acetyl phosphate (R00315, EC 2.7.2.1). Catalysed by acetate kinase: ackA (MPHLCCUG_04643).

Reaction sequence 2 (genes listed for only part of it)
1. Acetyl-CoA => Pyruvate. 2 Reduced ferredoxin + Acetyl-CoA + CO2 + 2 H+ <=> 2 Oxidized ferredoxin + Pyruvate + CoA (R01196, EC 1.2.7.11). Catalysed by 2-oxoglutarate/2-oxoacid ferredoxin oxidoreductase subunit alpha: korA (MPHLCCUG_03612); 2-oxoglutarate/2-oxoacid ferredoxin oxidoreductase subunit beta: korB (MPHLCCUG_03611).
2. Pyruvate => Phosphoenolpyruvate. ATP + Pyruvate + H2O <=> AMP + Phosphoenolpyruvate + Orthophosphate (R00199, EC 2.7.9.2). Catalysed by pyruvate, water dikinase: ppsA_3 (MPHLCCUG_04339).
3. Phosphoenolpyruvate => Oxaloacetate. Orthophosphate + Oxaloacetate <=> H2O + Phosphoenolpyruvate + CO2 (R00345, EC 4.1.1.31). Catalysed by phosphoenolpyruvate carboxylase: ppc (MPHLCCUG_02903).
  Alternative to steps 2-3: Pyruvate => Oxaloacetate. ATP + Pyruvate + HCO3- <=> ADP + Orthophosphate + Oxaloacetate (R00344, EC 6.4.1.1). Catalysed by pyruvate carboxylase: cfiB_1 (MPHLCCUG_00549), cfiB_2 (MPHLCCUG_02084).
4. Oxaloacetate => (S)-Malate. (S)-Malate + NAD+ <=> Oxaloacetate + NADH + H+ (R00342, EC 1.1.1.37). Catalysed by malate dehydrogenase: mdh (MPHLCCUG_04022).
5. (S)-Malate <=> Fumarate. (S)-Malate <=> Fumarate + H2O (R01082, EC 4.2.1.2). Catalysed by fumarate hydratase, class II: fumC (MPHLCCUG_04240).
6. Fumarate <=> Succinate. Quinone + Succinate <=> Hydroquinone + Fumarate (R02164, EC 1.3.5.1). Catalysed by succinate dehydrogenase flavoprotein subunit: sdhA_1 (MPHLCCUG_01509), sdhA_2 (MPHLCCUG_04837); succinate dehydrogenase iron-sulfur subunit: sdhB (MPHLCCUG_01508), frdB (MPHLCCUG_04838); succinate dehydrogenase cytochrome b subunit: MPHLCCUG_01511; succinate dehydrogenase membrane anchor subunit: MPHLCCUG_01510.
7. Succinate => Succinyl-CoA. ATP + Succinate + CoA <=> ADP + Orthophosphate + Succinyl-CoA (R00405, EC 6.2.1.5). Catalysed by succinyl-CoA synthetase alpha subunit: sucD (MPHLCCUG_00936); succinyl-CoA synthetase beta subunit: sucC (MPHLCCUG_00935).
8. Succinyl-CoA => 2-Oxoglutarate. 2 Reduced ferredoxin + Succinyl-CoA + CO2 + 2 H+ <=> 2 Oxidized ferredoxin + 2-Oxoglutarate + CoA (R01197, EC 1.2.7.11, 1.2.7.3). Catalysed by 2-oxoglutarate/2-oxoacid ferredoxin oxidoreductase subunit alpha: korA; 2-oxoglutarate/2-oxoacid ferredoxin oxidoreductase subunit beta: korB.
9. 2-Oxoglutarate => Isocitrate. Isocitrate + NADP+ <=> 2-Oxoglutarate + CO2 + NADPH + H+ (R00267, EC 1.1.1.42). Catalysed by isocitrate dehydrogenase: icd (MPHLCCUG_01491).
10. Isocitrate => cis-Aconitate. Isocitrate <=> cis-Aconitate + H2O (R01900, EC 4.2.1.3). Catalysed by aconitate hydratase A / 2-methylisocitrate dehydratase: acnA (MPHLCCUG_02871).
11. cis-Aconitate => Citrate. Citrate <=> cis-Aconitate + H2O (R01325, EC 4.2.1.3). Catalysed by aconitate hydratase A / 2-methylisocitrate dehydratase: acnA.
12. Citrate => (3S)-Citryl-CoA. Reaction R01322.
13. (3S)-Citryl-CoA => Oxaloacetate + Acetyl-CoA. Reaction R00354.

Further reactions
  Acetyl-CoA => Malonyl-CoA. ATP + Acetyl-CoA + HCO3- <=> ADP + Orthophosphate + Malonyl-CoA (R00742, EC 6.4.1.2). Catalysed by acetyl-CoA carboxylase biotin carboxyl carrier protein: MPHLCCUG_01679.
  (S)-Methylmalonyl-CoA => (R)-Methylmalonyl-CoA. (R)-Methylmalonyl-CoA <=> (S)-Methylmalonyl-CoA (R02765, EC 5.1.99.1). Catalysed by methylmalonyl-CoA/ethylmalonyl-CoA epimerase: MPHLCCUG_03899.
  (R)-Methylmalonyl-CoA <=> Succinyl-CoA (R00833, EC 5.4.99.2). Catalysed by methylmalonyl-CoA mutase: mutB (MPHLCCUG_02855), mutA (MPHLCCUG_02856); methylmalonyl-CoA mutase, N-terminal domain: scpA_3 (MPHLCCUG_03826); methylmalonyl-CoA mutase, C-terminal domain: scpA_2 (MPHLCCUG_03825).
  2-Methylfumaryl-CoA <=> 3-Methylfumaryl-CoA (R09283, EC 5.4.1.3). Catalysed by 2-methylfumaryl-CoA isomerase: fldA_3 (MPHLCCUG_02140).
  Acetoacetyl-CoA => Acetyl-CoA. 2 Acetyl-CoA <=> CoA + Acetoacetyl-CoA (R00238, EC 2.3.1.16, 2.3.1.9). Catalysed by acetyl-CoA C-acetyltransferase: pcaF_1 (MPHLCCUG_00516), fadA_1 (MPHLCCUG_00533), MPHLCCUG_00586, fadA_2 (MPHLCCUG_00771), pcaF_2 (MPHLCCUG_00864), MPHLCCUG_00937, thlA (MPHLCCUG_01888), fadI_1 (MPHLCCUG_01917), MPHLCCUG_02391, MPHLCCUG_03898, fadA_7 (MPHLCCUG_04267), fadI_3 (MPHLCCUG_04860).
  10-Formyltetrahydrofolate => 5,10-Methenyltetrahydrofolate. 5,10-Methenyltetrahydrofolate + H2O <=> 10-Formyltetrahydrofolate + H+ (R01655, EC 3.5.4.9). Catalysed by methylenetetrahydrofolate dehydrogenase (NADP+) / methenyltetrahydrofolate cyclohydrolase: folD (MPHLCCUG_01486).
  5,10-Methenyltetrahydrofolate => 5,10-Methylenetetrahydrofolate. 5,10-Methylenetetrahydrofolate + NADP+ <=> 5,10-Methenyltetrahydrofolate + NADPH (R01220, EC 1.5.1.5). Catalysed by methylenetetrahydrofolate dehydrogenase (NADP+) / methenyltetrahydrofolate cyclohydrolase: folD.
  Acetate => Acetyl-CoA. ATP + Acetate + CoA <=> AMP + Diphosphate + Acetyl-CoA (R00235, EC 6.2.1.1). Catalysed by acetyl-CoA synthetase: acsA_1 (MPHLCCUG_00402), acsA_3 (MPHLCCUG_02499).

The pathway described above: Carbon fixation pathways in prokaryotes - Mycolicibacterium phlei
KEGG pathway mphl00720
Class: Metabolism > Energy metabolism

Modules complete in this genome
  Phosphate acetyltransferase-acetate kinase pathway, acetyl-CoA => acetate (M00579)
